Organism: Linum usitatissimum
Source: PlantRegMap
Method: promoter motif matches that lie in conserved elements or pass the FunTFBS conservation filter

Targets with a functional binding site (FunTFBS) (10):
Lus10025619.g, Lus10040234.g, Lus10005350.g, Lus10033894.g, Lus10026499.g, Lus10019929.g, Lus10020420.g, Lus10006357.g, Lus10019006.g, Lus10028250.g

Regulon: Lus10005079.g targets
